A KEGG organism pathway
Organism: Arcticibacterium luteifluviistationis (Prokaryotes > Bacteria > Bacteroidota > Arcticibacterium)
Genes are placed on KEGG's reference pathway by orthology. The organism may not use every step.

[Reaction sequence 1]
Step 1: D-Galacturonate <=> D-Tagaturonate (R01983, EC 5.3.1.12). Catalysed by glucuronate isomerase: DJ013_05835.
Step 2: D-Tagaturonate => D-Altronate. D-Altronate + NAD+ <=> D-Tagaturonate + NADH + H+ (R02555, EC 1.1.1.58). Catalysed by tagaturonate reductase: DJ013_05845, DJ013_17140.
Step 3: D-Altronate => 2-Dehydro-3-deoxy-D-gluconate. D-Altronate <=> 2-Dehydro-3-deoxy-D-gluconate + H2O (R01540, EC 4.2.1.7). Catalysed by altronate hydrolase: DJ013_05840.
Step 4: 2-Dehydro-3-deoxy-D-gluconate <=> 2-Dehydro-3-deoxy-6-phospho-D-gluconate. ATP + 2-Dehydro-3-deoxy-D-gluconate <=> ADP + 2-Dehydro-3-deoxy-6-phospho-D-gluconate (R01541, EC 2.7.1.45). Catalysed by 2-dehydro-3-deoxygluconokinase: DJ013_05830, DJ013_09530.
Step 5: 2-Dehydro-3-deoxy-6-phospho-D-gluconate <=> Pyruvate + D-Glyceraldehyde 3-phosphate. 2-Dehydro-3-deoxy-6-phospho-D-gluconate <=> D-Glyceraldehyde 3-phosphate + Pyruvate (R05605, EC 4.1.2.14). Catalysed by 2-dehydro-3-deoxyphosphogluconate aldolase / (4S)-4-hydroxy-2-oxoglutarate aldolase: DJ013_00470, DJ013_05825, DJ013_14450, DJ013_16035.

[Further reactions]
- UDP-glucose <=> UDP-glucuronate. UDP-glucose + H2O + 2 NAD+ <=> UDP-glucuronate + 2 NADH + 2 H+ (R00286, EC 1.1.1.22). Catalysed by UDPglucose 6-dehydrogenase: DJ013_04505, DJ013_07585.
- D-Glucuronate <=> L-Gulonate. L-Gulonate + NADP+ <=> D-Glucuronate + NADPH + H+ (R01481, EC 1.1.1.2). Catalysed by alcohol dehydrogenase (NADP+): DJ013_09010.
- Xylitol <=> D-Xylulose. Xylitol + NAD+ <=> D-Xylulose + NADH + H+ (R01896, EC 1.1.1.14). Catalysed by L-iditol 2-dehydrogenase: DJ013_10540.
- D-Xylulose <=> D-Xylulose 5-phosphate. ATP + D-Xylulose <=> ADP + D-Xylulose 5-phosphate (R01639, EC 2.7.1.17). Catalysed by xylulokinase: DJ013_19910.
- D-Glucuronate <=> D-Fructuronate (R01482, EC 5.3.1.12). Catalysed by glucuronate isomerase: DJ013_05835.
- D-Mannonate <=> 2-Dehydro-3-deoxy-D-gluconate. D-Mannonate <=> 2-Dehydro-3-deoxy-D-gluconate + H2O (R05606, EC 4.2.1.8). Catalysed by mannonate dehydratase: uxuA (DJ013_17790); mannonate dehydratase: DJ013_02615, DJ013_14480.
- L-Xylulose <=> L-Lyxose (R01906, EC 5.3.1.-). Catalysed by L-rhamnose isomerase / sugar isomerase: DJ013_04475.
- 2-Dehydro-3-deoxy-D-xylonate <=> Pyruvate. 2-Dehydro-3-deoxy-D-xylonate <=> Pyruvate + Glycolaldehyde (R01782, EC 4.1.2.28). Catalysed by 2-dehydro-3-deoxy-D-pentonate aldolase: DJ013_02060.
- 2-Dehydro-3-deoxy-D-xylonate => 2,5-Dioxopentanoate. 2-Dehydro-3-deoxy-D-xylonate <=> 2,5-Dioxopentanoate + H2O (R09186, EC 4.2.1.141). Catalysed by 2-dehydro-3-deoxy-D-arabinonate dehydratase: DJ013_18160.
- 2,5-Dioxopentanoate => 2-Oxoglutarate. 2,5-Dioxopentanoate + NADP+ + H2O <=> 2-Oxoglutarate + NADPH + H+ (R00264, EC 1.2.1.26). Catalysed by 2,5-dioxopentanoate dehydrogenase: DJ013_18155.
- D-Xylose <=> D-Xylulose (R01432, EC 5.3.1.5). Catalysed by xylose isomerase: xylA (DJ013_17875).
- 5-Dehydro-4-deoxy-D-glucuronate <=> (4S)-4,6-Dihydroxy-2,5-dioxohexanoate (R04383, EC 5.3.1.17). Catalysed by 4-deoxy-L-threo-5-hexosulose-uronate ketol-isomerase: DJ013_05415.
- 4-Deoxy-L-threo-hex-4-enopyranuronate <=> 5-Dehydro-4-deoxy-D-glucuronate (R13196, EC 4.2.99.25). Catalysed by unsaturated pyranuronate lyase: DJ013_05850, DJ013_09515.
- 2-Dehydro-3-deoxy-D-gluconate <=> (4S)-4,6-Dihydroxy-2,5-dioxohexanoate. 2-Dehydro-3-deoxy-D-gluconate + NAD+ <=> (4S)-4,6-Dihydroxy-2,5-dioxohexanoate + NADH + H+ (R01542, EC 1.1.1.127). Catalysed by 2-dehydro-3-deoxy-D-gluconate 5-dehydrogenase: DJ013_00400.
- D-Ribulose 5-phosphate <=> D-Xylulose 5-phosphate (R01529, EC 5.1.3.1). Catalysed by ribulose-phosphate 3-epimerase: DJ013_08625.
- D-Ribulose <=> D-Ribulose 5-phosphate. ATP + D-Ribulose <=> ADP + D-Ribulose 5-phosphate (R01526, EC 2.7.1.16). Catalysed by L-ribulokinase: DJ013_16245.
- L-Arabinose <=> L-Ribulose (R01761, EC 5.3.1.4). Catalysed by L-arabinose isomerase: DJ013_15715.
- L-Ribulose <=> L-Ribulose 5-phosphate. ATP + L-Ribulose <=> ADP + L-Ribulose 5-phosphate (R02439, EC 2.7.1.16). Catalysed by L-ribulokinase: DJ013_16245.
- L-Ribulose 5-phosphate <=> D-Xylulose 5-phosphate (R05850, EC 5.1.3.4). Catalysed by L-ribulose-5-phosphate 4-epimerase: araD (DJ013_15710).

The pathway described above: Pentose and glucuronate interconversions - Arcticibacterium luteifluviistationis
KEGG pathway als00040
Class: Metabolism > Carbohydrate metabolism

[Modules complete in this genome]
- Galacturonate degradation, bacteria, galacturonate => pyruvate + glyceraldehyde-3P (M00631)
